One subsystem of Path2Models BMID000000142524, a genome-scale metabolic model of Erwinia pyrifoliae (strain DSM 12163 / CIP 106111 / Ep16/96): 36 reactions and 44 genes.
The model assigns no subsystems; reactions are grouped by the KEGG pathway of their KEGG reaction, so a group may be only a fragment of its pathway. Arrows are two-way because the pipeline did not curate directions.

1. Acetyl-CoA:acetyl-CoA C-acetyltransferase, EC 2.3.1.16, 2.3.1.9
   CoA + acetoacetyl-CoA(4-) ⇌ 2 acetyl-CoA(4-)  (intracellular)
   Genes: EPYR_00844
   KEGG R00238

2. acetyl-CoA:enzyme N6-(dihydrolipoyl)lysine S-acetyltransferase, EC 2.3.1.12
   dihydrolipoylprotein + acetyl-CoA(4-) ⇌ CoA + [Dihydrolipoyllysine-residue acetyltransferase] S-acetyldihydrolipoyllysine  (intracellular)
   Genes: EPYR_00835 or EPYR_00834 or EPYR_00836
   KEGG R02569

3. R03270, EC 1.2.4.1
   H(+) + [Dihydrolipoyllysine-residue acetyltransferase] S-acetyldihydrolipoyllysine + Thiamine diphosphate ⇌ 2-Hydroxyethyl-ThPP + Enzyme N6-(lipoyl)lysine  (intracellular)
   Genes: EPYR_00834 or EPYR_00835 or EPYR_00836
   KEGG R03270

4. pyruvate:thiamin diphosphate acetaldehydetransferase (decarboxylating), EC 1.2.4.1, 2.2.1.6, 4.1.1.1
   H(+) + H(+) + pyruvate + Thiamine diphosphate ⇌ CO(2) + 2-Hydroxyethyl-ThPP  (intracellular)
   Genes: EPYR_00834 or EPYR_00012 or EPYR_00179 or EPYR_00180 or EPYR_00773 or EPYR_00774 or EPYR_00835 or EPYR_00836
   KEGG R00014

5. ATP:oxaloacetate carboxy-lyase (transphosphorylating;phosphoenolpyruvate-forming), EC 4.1.1.49
   CO(2) + ADP + phosphoenolpyruvate ⇌ ATP + oxaloacetate  (intracellular)
   Genes: EPYR_03686 or EPYR_00164
   KEGG R00341

6. (S)-malate:NAD+ oxidoreductase, EC 1.1.1.299, 1.1.1.37, 1.1.1.38
   H(+) + NADH(2-) + oxaloacetate ⇌ NAD(+) + (S)-malate  (intracellular)
   Genes: EPYR_00318
   KEGG R00342

7. (S)-malate hydro-lyase (fumarate-forming), EC 4.2.1.2
   H2O + fumarate(2-) ⇌ (S)-malate  (intracellular)
   Genes: EPYR_01999 or EPYR_02172
   KEGG R01082

8. (S)-malate:NAD+ oxidoreductase (decarboxylating), EC 1.1.1.38, 1.1.1.39, 1.1.1.40, 4.1.1.3
   NAD(+) + (S)-malate ⇌ NADH(2-) + CO(2) + pyruvate  (intracellular)
   Genes: EPYR_01448
   KEGG R00214

9. phosphate:oxaloacetate carboxy-lyase (adding phosphate;phosphoenolpyruvate-forming), EC 4.1.1.31
   H(+) + oxaloacetate + phosphate ⇌ CO(2) + H2O + phosphoenolpyruvate  (intracellular)
   Genes: EPYR_00164 or EPYR_03686
   KEGG R00345

10. pyruvate:ubiquinone oxidoreductase, EC 1.2.5.1
   H2O + pyruvate + Ubiquinone ⇌ CO(2) + acetate + Ubiquinol  (intracellular)
   Genes: EPYR_02481
   KEGG R03145

11. Acetaldehyde:NAD+ oxidoreductase, EC 1.17.1.4, 1.2.1.18, 1.2.1.19, 1.2.1.21, 1.2.1.22, 1.2.1.24, 1.2.1.28, 1.2.1.3, 1.2.1.31, 1.2.1.32, 1.2.1.36, 1.2.1.39, 1.2.1.41, 1.2.1.46, 1.2.1.47, 1.2.1.48, 1.2.1.5, 1.2.1.69, 1.2.1.8, 1.5.1.12
   H2O + acetaldehyde + NAD(+) ⇌ 2 H(+) + NADH(2-) + acetate  (intracellular)
   Genes: EPYR_01634
   KEGG R00710

12. ATP:acetate phosphotransferase, EC 2.7.2.1, 2.7.2.15
   acetyl phosphate(2-) + ADP ⇌ acetate + ATP  (intracellular)
   Genes: EPYR_01331
   KEGG R00315

13. ATP:acetate adenylyltransferase, EC 6.2.1.1
   H(+) + acetate + ATP ⇌ diphosphate(3-) + acetyl AMP  (intracellular)
   Genes: EPYR_03521
   KEGG R00316

14. acetyl adenylate:CoA acetyltransferase, EC 6.2.1.1
   H(+) + AMP + acetyl-CoA(4-) ⇌ CoA + acetyl AMP  (intracellular)
   Genes: EPYR_03521
   KEGG R00236

15. diphosphate:acetate phosphotransferase, EC 2.7.2.12
   acetyl phosphate(2-) + phosphate ⇌ diphosphate(3-) + acetate  (intracellular)
   Genes: EPYR_01331
   KEGG R00320

16. Acetaldehyde:NADP+ oxidoreductase, EC 1.2.1.3, 1.2.1.4, 1.2.1.5
   H2O + NADP(+) + acetaldehyde ⇌ 2 H(+) + acetate + NADPH  (intracellular)
   Genes: EPYR_01634
   KEGG R00711

17. Acetyl phosphate phosphohydrolase, EC 3.6.1.7
   H2O + acetyl phosphate(2-) ⇌ H(+) + acetate + phosphate  (intracellular)
   Genes: EPYR_02401
   KEGG R00317

18. Acetate:CoA ligase (ADP-forming), EC 6.2.1.13
   CoA + acetate + ATP ⇌ acetyl-CoA(4-) + ADP + phosphate  (intracellular)
   Genes: EPYR_03521
   KEGG R00229

19. acetyl-CoA:3-methyl-2-oxobutanoate C-acetyltransferase (thioester-hydrolysing, carboxymethyl-forming), EC 2.3.3.13, 4.1.3.12
   H2O + acetyl-CoA(4-) + 3-methyl-2-oxobutanoate ⇌ H(+) + CoA + (2S)-2-isopropylmalate(2-)  (intracellular)
   Genes: EPYR_00771
   KEGG R01213

20. acetyl-CoA:phosphate acetyltransferase, EC 2.3.1.8
   CoA + acetyl phosphate(2-) ⇌ acetyl-CoA(4-) + phosphate  (intracellular)
   Genes: EPYR_01329
   KEGG R00230

21. Acetyl-CoA:carbon-dioxide ligase (ADP-forming), EC 6.4.1.2
   H(+) + malonyl-CoA(5-) + ADP + phosphate ⇌ acetyl-CoA(4-) + ATP + bicarbonate  (intracellular)
   Genes: EPYR_00293 or EPYR_00294 or EPYR_00934 or EPYR_01307
   KEGG R00742

22. Acetyl-CoA:formate C-acetyltransferase, EC 1.97.1.4, 2.3.1.54
   CoA + pyruvate ⇌ acetyl-CoA(4-) + formate  (intracellular)
   Genes: EPYR_00834 or EPYR_00835 or EPYR_00836
   KEGG R00212

23. pyruvate:ferredoxin 2-oxidoreductase (CoA-acetylating), EC 1.2.7.-, 1.2.7.1
   H(+) + CO(2) + reduced ferredoxin + acetyl-CoA(4-) ⇌ CoA + oxidized ferredoxin + pyruvate  (intracellular)
   Genes: EPYR_00834 or EPYR_00835 or EPYR_00836
   KEGG R01196

24. ATP:pyruvate 2-O-phosphotransferase, EC 2.7.1.40
   pyruvate + ATP ⇌ H(+) + ADP + phosphoenolpyruvate  (intracellular)
   Genes: EPYR_01693 or EPYR_02052 or EPYR_01104 or EPYR_02064
   KEGG R00200

25. ATP:pyruvate,water phosphotransferase, EC 2.7.9.2
   H2O + pyruvate + ATP ⇌ 2 H(+) + AMP + phosphoenolpyruvate + phosphate  (intracellular)
   Genes: EPYR_02064 or EPYR_01693 or EPYR_02052
   KEGG R00199

26. NTP:pyruvate O2-phosphotransferase, EC 2.7.1.40
   pyruvate + ribonucleoside triphosphate ⇌ ribonucleoside diphosphate + phosphoenolpyruvate  (intracellular)
   Genes: EPYR_01693 or EPYR_02052 or EPYR_02064
   KEGG R02320

27. GTP:oxaloacetate carboxy-lyase (adding GTP;phosphoenolpyruvate-forming), EC 4.1.1.32
   H(+) + oxaloacetate + GTP ⇌ CO(2) + GDP(2-) + phosphoenolpyruvate  (intracellular)
   Genes: EPYR_00164 or EPYR_03686
   KEGG R00431

28. ITP:oxaloacetate carboxy-lyase (adding ITP; phosphoenolpyruvate-forming), EC 4.1.1.32, 4.1.1.49
   H(+) + CO(2) + phosphoenolpyruvate + IDP ⇌ ITP(3-) + oxaloacetate  (intracellular)
   Genes: EPYR_00164 or EPYR_03686
   KEGG R00726

29. (S)-Malate:(acceptor) oxidoreductase, EC 1.1.5.4, 1.1.99.16
   H(+) + FAD + (S)-malate ⇌ H(+) + FADH2 + oxaloacetate  (intracellular)
   Genes: EPYR_00129 or EPYR_01949
   KEGG R01257

30. (S)-malate:NADP+ oxidoreductase, EC 1.1.1.299, 1.1.1.82
   H(+) + oxaloacetate + NADPH ⇌ NADP(+) + (S)-malate  (intracellular)
   Genes: EPYR_00318
   KEGG R00343

31. (R)-Lactate:NAD+ oxidoreductase, EC 1.1.1.28
   H(+) + NADH(2-) + pyruvate ⇌ (R)-lactate + NAD(+)  (intracellular)
   Genes: EPYR_01858 or EPYR_02569
   KEGG R00704

32. (R)-S-Lactoylglutathione hydrolase, EC 3.1.2.6
   H(+) + (R)-lactate + glutathione ⇌ (R)-S-lactoylglutathionate(1-) + H2O  (intracellular)
   Genes: EPYR_02999
   KEGG R01736

33. (R)-S-Lactoylglutathione methylglyoxal-lyase (isomerizing), EC 4.4.1.5
   methylglyoxal + glutathione ⇌ (R)-S-lactoylglutathionate(1-)  (intracellular)
   Genes: EPYR_02038
   KEGG R02530

34. enzyme N6-(dihydrolipoyl)lysine:NAD+ oxidoreductase, EC 1.8.1.4
   H(+) + NADH(2-) + Enzyme N6-(lipoyl)lysine ⇌ dihydrolipoylprotein + NAD(+)  (intracellular)
   Genes: EPYR_00836 or EPYR_02639 or EPYR_02640 or EPYR_00834 or EPYR_00835
   KEGG R07618

35. (R)-Lactaldehyde:NAD+ oxidoreductase, EC 1.1.1.21, 1.1.1.78, 1.1.1.79
   H(+) + NADH(2-) + methylglyoxal ⇌ NAD(+) + (R)-lactaldehyde  (intracellular)
   Genes: EPYR_01573
   KEGG R02527

36. Succinate:ubiquinone oxidoreductase, EC 1.3.5.1
   succinate(2-) + Ubiquinone ⇌ Ubiquinol + fumarate(2-)  (intracellular)
   Genes: EPYR_02170 or EPYR_02641 or EPYR_02642 or EPYR_02643 or EPYR_02644
   KEGG R02164

Genes: EPYR_01634, EPYR_00834, EPYR_00012, EPYR_00179, EPYR_00180, EPYR_00773, EPYR_00774, EPYR_00835, EPYR_00836, EPYR_01693, EPYR_02052, EPYR_01104, EPYR_02064, EPYR_02639, EPYR_02640, EPYR_03686, EPYR_00164, EPYR_01999, EPYR_02172, EPYR_00318, EPYR_00844, EPYR_00771, EPYR_01329, EPYR_01331, EPYR_02038, EPYR_01858, EPYR_02569, EPYR_02999, EPYR_01448, EPYR_00129, EPYR_01949, EPYR_02481, EPYR_03521, EPYR_00293, EPYR_00294, EPYR_00934, EPYR_01307, EPYR_01573, EPYR_02401, EPYR_02170, EPYR_02641, EPYR_02642, EPYR_02643, EPYR_02644

Subsystem: Pyruvate metabolism